L-valine degradation in Marinobacter daqiaonensis

Class: Amino-acid degradation. Proteins placed by automatic annotation (unreviewed entries).

Member: 3-hydroxyisobutyrate dehydrogenase (EC 1.1.1.31). Genes: SAMN05216203_2475 (A0A1I6INL0)
  3-hydroxy-2-methylpropanoate + NAD(+) = 2-methyl-3-oxopropanoate + NADH + H(+) [RHEA:17681]
